Lysine degradation - Fulvivirga maritima
KEGG pathway fmm00310
Organism: Fulvivirga maritima (Prokaryotes > Bacteria > Bacteroidota > Fulvivirga)
The steps and any description are KEGG's general ones. This genome's genes are matched to them by orthology.
Class: Metabolism > Amino acid metabolism

Reactions:
  5-Oxopentanoate <=> Glutarate. 5-Oxopentanoate + NAD+ + H2O <=> Glutarate + NADH + H+ (R02401, EC 1.2.1.20). Catalysed by succinate-semialdehyde dehydrogenase / glutarate-semialdehyde dehydrogenase: LVD15_24420, LVD15_24715.
  Glutaryl-CoA => Crotonoyl-CoA. Glutaryl-CoA + Electron-transferring flavoprotein <=> Crotonoyl-CoA + Reduced electron-transferring flavoprotein + CO2 (R02488, EC 1.3.8.6). Catalysed by glutaryl-CoA dehydrogenase: LVD15_23780.
  Crotonoyl-CoA => (S)-3-Hydroxybutanoyl-CoA. (S)-3-Hydroxybutanoyl-CoA <=> Crotonoyl-CoA + H2O (R03026, EC 4.2.1.17). Catalysed by enoyl-CoA hydratase: LVD15_13070.
  Acetoacetyl-CoA => Acetyl-CoA. 2 Acetyl-CoA <=> CoA + Acetoacetyl-CoA (R00238, EC 2.3.1.9). Catalysed by acetyl-CoA C-acetyltransferase: LVD15_26510.
  L-2-Aminoadipate 6-semialdehyde <=> L-2-Aminoadipate (R13037). Catalysed by L-aminoadipate-semialdehyde dehydrogenase: LVD15_02485.
  [Dihydrolipoyllysine-residue succinyltransferase] S-glutaryldihydrolipoyllysine => Glutaryl-CoA. Glutaryl-CoA + Enzyme N6-(dihydrolipoyl)lysine <=> CoA + [Dihydrolipoyllysine-residue succinyltransferase] S-glutaryldihydrolipoyllysine (R02571, EC 2.3.1.61). Catalysed by 2-oxoglutarate dehydrogenase E2 component (dihydrolipoamide succinyltransferase): odhB (LVD15_06035), LVD15_13775.
  Enzyme N6-(dihydrolipoyl)lysine => Enzyme N6-(lipoyl)lysine. Enzyme N6-(dihydrolipoyl)lysine + NAD+ <=> Enzyme N6-(lipoyl)lysine + NADH + H+ (R07618, EC 1.8.1.4). Catalysed by dihydrolipoyl dehydrogenase: lpdA (LVD15_06050), lpdA (LVD15_09050), LVD15_25775.
